# Exopolysaccharide biosynthesis - Actinomadura sp. WMMB 499
KEGG pathway actw00543
Organism: Actinomadura sp. WMMB 499 (Prokaryotes > Bacteria > Actinomycetota > Actinomadura)
Genes are placed on KEGG's reference pathway by orthology. The organism may not use every step.
Class: Metabolism > Glycan biosynthesis and metabolism

Genes:
  F7P10_27135: undecaprenyl/decaprenyl-phosphate alpha-N-acetylglucosaminyl 1-phosphate transferase [K02851; EC 2.7.8.33, 2.7.8.35]
